Organism: Sulfurovum NBC37-1, genome GCF_000010345.1 (Campylobacterota); 13 of 15 orthologous groups of one pathway present.

- NuoB, NADH:ubiquinone oxidoreductase 20 kD subunit (chain B) or related Fe-S oxidoreductase (COG0377; EC 7.1.1.2): SUN_RS04385 (WP_070108834.1, 157 aa), SUN_RS11570 (WP_012084008.1, 172 aa)
  a ubiquinone + NADH + 5 H(+)(in) = a ubiquinol + NAD(+) + 4 H(+)(out)
- NuoD, NADH:ubiquinone oxidoreductase 49 kD subunit (chain D) (COG0649; EC 7.1.1.2): SUN_RS04390 (WP_011980537.1, 547 aa), SUN_RS11560 (WP_012084005.1, 409 aa)
  a ubiquinone + NADH + 5 H(+)(in) = a ubiquinol + NAD(+) + 4 H(+)(out)
- NuoK, NADH:ubiquinone oxidoreductase subunit 11 or 4L (chain K) (COG0713; EC 7.1.1.2): SUN_RS04410 (WP_011980541.1, 98 aa), SUN_RS11520 (WP_012083995.1, 100 aa)
  a ubiquinone + NADH + 5 H(+)(in) = a ubiquinol + NAD(+) + 4 H(+)(out)
- NuoA, NADH:ubiquinone oxidoreductase subunit 3 (chain A) (COG0838; EC 7.1.1.2): SUN_RS04380 (WP_011980535.1, 112 aa), SUN_RS11575 (WP_012084010.1, 129 aa)
  a ubiquinone + NADH + 5 H(+)(in) = a ubiquinol + NAD(+) + 4 H(+)(out)
- NuoJ, NADH:ubiquinone oxidoreductase subunit 6 (chain J) (COG0839; EC 7.1.1.2): SUN_RS04405 (WP_011980540.1, 157 aa), SUN_RS11525 (WP_012083996.1, 187 aa)
  a ubiquinone + NADH + 5 H(+)(in) = a ubiquinol + NAD(+) + 4 H(+)(out)
- NuoC, NADH:ubiquinone oxidoreductase 27 kD subunit (chain C) (COG0852; EC 7.1.1.2): SUN_RS04390 (WP_011980537.1, 547 aa), SUN_RS11565 (WP_012084006.1, 261 aa)
  a ubiquinone + NADH + 5 H(+)(in) = a ubiquinol + NAD(+) + 4 H(+)(out)
- NuoH, NADH:ubiquinone oxidoreductase subunit 1 (chain H) (COG1005; EC 7.1.1.2): SUN_RS04395 (WP_011980538.1, 317 aa), SUN_RS11535 (WP_012083999.1, 343 aa)
  a ubiquinone + NADH + 5 H(+)(in) = a ubiquinol + NAD(+) + 4 H(+)(out)
- NuoN, NADH:ubiquinone oxidoreductase subunit 2 (chain N) (COG1007; EC 7.1.1.2): SUN_RS01370 (WP_011979955.1, 471 aa), SUN_RS04425 (WP_011980544.1, 438 aa), SUN_RS11505 (WP_012083992.1, 496 aa)
  a ubiquinone + NADH + 5 H(+)(in) = a ubiquinol + NAD(+) + 4 H(+)(out)
- NuoM, NADH:ubiquinone oxidoreductase subunit 4 (chain M) (COG1008; EC 7.1.1.2): SUN_RS04420 (WP_011980543.1, 479 aa), SUN_RS11510 (WP_012083993.1, 510 aa)
  a ubiquinone + NADH + 5 H(+)(in) = a ubiquinol + NAD(+) + 4 H(+)(out)
- NuoL, Membrane H+-translocase/NADH:ubiquinone oxidoreductase subunit 5 (chain L)/Multisubunit Na+/H+ antiporter, MnhA subunit (COG1009; EC 7.1.1.2): SUN_RS04415 (WP_011980542.1, 616 aa), SUN_RS11515 (WP_012083994.1, 631 aa)
  a ubiquinone + NADH + 5 H(+)(in) = a ubiquinol + NAD(+) + 4 H(+)(out)
- NuoG, NADH dehydrogenase/NADH:ubiquinone oxidoreductase 75 kD subunit (chain G) (COG1034; EC 7.1.1.2): SUN_RS11540 (WP_012084001.1, 820 aa), SUN_RS11545 (WP_232501335.1, 752 aa)
  a ubiquinone + NADH + 5 H(+)(in) = a ubiquinol + NAD(+) + 4 H(+)(out)
- NuoI, Formate hydrogenlyase subunit 6/NADH:ubiquinone oxidoreductase 23 kD subunit (chain I) (COG1143; EC 7.1.1.2): SUN_RS01565 (WP_011979993.1, 277 aa), SUN_RS02640 (WP_011980205.1, 383 aa), SUN_RS04400 (WP_011980539.1, 199 aa), SUN_RS10285 (WP_012083746.1, 83 aa), SUN_RS11530 (WP_012083998.1, 207 aa)
  a ubiquinone + NADH + 5 H(+)(in) = a ubiquinol + NAD(+) + 4 H(+)(out)
- NuoF, NADH:ubiquinone oxidoreductase, NADH-binding 51 kD subunit (chain F) (COG1894; EC 7.1.1.2): SUN_RS11550 (WP_012084003.1, 669 aa)
  a ubiquinone + NADH + 5 H(+)(in) = a ubiquinol + NAD(+) + 4 H(+)(out)
Not found in this genome: NuoE (COG1905), NDUFA12 (COG3761)

Pathway or system: NADH dehydrogenase.
